Organism: Conchiformibius steedae DSM 2580, genome GCF_014054725.1 (Betaproteobacteria); 10 of 11 orthologous groups of one pathway present.

- PrsA, Phosphoribosylpyrophosphate synthetase (COG0462; EC 2.7.6.1): H3L98_RS04770 (WP_027020989.1, 327 aa)
  D-ribose 5-phosphate + ATP = 5-phospho-alpha-D-ribose 1-diphosphate + AMP + H(+)
- HisG, ATP phosphoribosyltransferase (COG0040; EC 2.4.2.17): H3L98_RS03440 (WP_051532169.1, 230 aa)
  1-(5-phospho-beta-D-ribosyl)-ATP + diphosphate = 5-phospho-alpha-D-ribose 1-diphosphate + ATP
- HisI2, Phosphoribosyl-ATP pyrophosphohydrolase (COG0140; EC 3.6.1.31): H3L98_RS03965 (WP_027022550.1, 108 aa)
  1-(5-phospho-beta-D-ribosyl)-ATP + H2O = 1-(5-phospho-beta-D-ribosyl)-5'-AMP + diphosphate + H(+)
- HisI1, Phosphoribosyl-AMP cyclohydrolase (COG0139; EC 3.5.4.19): H3L98_RS03960 (WP_027022551.1, 128 aa)
  1-(5-phospho-beta-D-ribosyl)-5'-AMP + H2O = 1-(5-phospho-beta-D-ribosyl)-5-[(5-phospho-beta-D-ribosylamino)methylideneamino]imidazole-4-carboxamide
- HisA, Phosphoribosylformimino-5-aminoimidazole carboxamide ribonucleotide (ProFAR) isomerase (COG0106; EC 5.3.1.16): H3L98_RS00675 (WP_027022095.1, 248 aa)
  1-(5-phospho-beta-D-ribosyl)-5-[(5-phospho-beta-D-ribosylamino)methylideneamino]imidazole-4-carboxamide = 5-[(5-phospho-1-deoxy-D-ribulos-1-ylimino)methylamino]-1-(5-phospho-beta-D-ribosyl)imidazole-4-carboxamide
- HisF, Imidazole glycerol-phosphate, synthase subunit (COG0107; EC 4.3.2.10): H3L98_RS00665 (WP_027022097.1, 254 aa)
  5-[(5-phospho-1-deoxy-D-ribulos-1-ylimino)methylamino]-1-(5-phospho-beta-D-ribosyl)imidazole-4-carboxamide + L-glutamine = D-erythro-1-(imidazol-4-yl)glycerol 3-phosphate + 5-amino-1-(5-phospho-beta-D-ribosyl)imidazole-4-carboxamide + L-glutamate + H(+)
- HisH, Imidazole glycerol-phosphate synthase, glutamine amidotransferase subunit (COG0118; EC 4.3.2.10): H3L98_RS00680 (WP_027022094.1, 214 aa)
  5-[(5-phospho-1-deoxy-D-ribulos-1-ylimino)methylamino]-1-(5-phospho-beta-D-ribosyl)imidazole-4-carboxamide + L-glutamine = D-erythro-1-(imidazol-4-yl)glycerol 3-phosphate + 5-amino-1-(5-phospho-beta-D-ribosyl)imidazole-4-carboxamide + L-glutamate + H(+)
- HisB2, Imidazole glycerol-phosphate dehydratase (COG0131; EC 4.2.1.19): H3L98_RS05245 (WP_027021071.1, 197 aa)
  D-erythro-1-(imidazol-4-yl)glycerol 3-phosphate = 3-(imidazol-4-yl)-2-oxopropyl phosphate + H2O
- HisB1/GmhB, Histidinol phosphatase, HAD superfamily (COG0241; EC 3.1.3.15): H3L98_RS05270 (WP_027021076.1, 191 aa)
  L-histidinol phosphate + H2O = L-histidinol + phosphate
- HisD, Histidinol dehydrogenase (COG0141; EC 1.1.1.23): H3L98_RS03100 (WP_027022201.1, 429 aa)
  L-histidinol + 2 NAD(+) + H2O = L-histidine + 2 NADH + 3 H(+)
Not found in this genome: HIS2 (COG1387)

Pathway or system: Histidine biosynthesis.
